# Solute transport > carrier-mediated transport > DMT superfamily > NST-TPT group > UTR1/5 nucleotide sugar transporter

Organism: Ostreococcus lucimarinus
Source: MapMan bin assignment (Mercator4 X4, Ensembl Plants 39)

Genes assigned to this bin (6):
OSTLU_37524, OSTLU_43912, OSTLU_45749, OSTLU_29277, OSTLU_4844, OSTLU_87739

Identifier: 24.2.1.1.5
Parent bin: Solute transport > carrier-mediated transport > DMT superfamily > NST-TPT group
